One subsystem of AGORA2 Bacteroides stercoris ERR2230103, a genome-scale metabolic model of Bacteroides stercoris ERR2230103, version 2.01: 7 reactions and 7 genes.

- 5-amino-1-(5-phospho-D-ribosyl)imidazole + H2O -> 4-Amino-5-hydroxymethyl-2-methylpyrimidine + glycolaldehyde + 0.5 O2 + phosphate in the cytosol. 4-amino-5-hydroxymethyl-2-methylpyrimidine synthetase, encoded by ERR2230103.contigs.RAST.CDS.795.
- 4-Amino-5-hydroxymethyl-2-methylpyrimidine + ATP -> 4-Amino-2-methyl-5-phosphomethylpyrimidine + ADP + H+ in the cytosol. hydroxymethylpyrimidine kinase (ATP) (EC 2.7.1.49), encoded by ERR2230103.contigs.RAST.CDS.799.
- 4-Amino-2-methyl-5-phosphomethylpyrimidine + ATP -> 2-Methyl-4-amino-5-hydroxymethylpyrimidine diphosphate + ADP in the cytosol. phosphomethylpyrimidine kinase (EC 2.7.4.7), encoded by ERR2230103.contigs.RAST.CDS.799.
- 2-Methyl-4-amino-5-hydroxymethylpyrimidine diphosphate + 4-Methyl-5-(2-phosphoethyl)-thiazole + H+ -> Diphosphate + Thiamin monophosphate in the cytosol. thiamine-phosphate diphosphorylase (EC 2.5.1.3), encoded by ERR2230103.contigs.RAST.CDS.793.
- ATP + Thiamin monophosphate -> ADP + Thiamine diphosphate in the cytosol. thiamine-phosphate kinase (EC 2.7.4.16), encoded by ERR2230103.contigs.RAST.CDS.3110.
- 5-amino-1-(5-phospho-D-ribosyl)imidazole + H2O + NAD+ -> 4-Amino-2-methyl-5-phosphomethylpyrimidine + 2 Formate + 3 H+ + NADH in the cytosol. 4-amino-2-methyl-5-phosphomethylpyrimidine synthetase, no gene assigned.
- ATP + L-cysteine + 1-deoxy-D-xylulose 5-phosphate + L-tyrosine -> 4-Hydroxy-benzyl alcohol + 4-Methyl-5-(2-phosphoethyl)-thiazole + L-alanine + AMP + CO2 + H2O + H+ + Diphosphate in the cytosol. thiazole phosphate synthesis, encoded by unknown genes and ERR2230103.contigs.RAST.CDS.794 and ERR2230103.contigs.RAST.CDS.797 and ERR2230103.contigs.RAST.CDS.792.

Subsystem: Thiamine metabolism